Organism: Nonomuraea diastatica. Proteins placed by automatic annotation (unreviewed entries).

Sub-pathway: dimethylallyl diphosphate from (2E)-4-hydroxy-3-methylbutenyl diphosphate
Step 1 of 1: 4-hydroxy-3-methylbut-2-enyl diphosphate reductase (EC 1.17.7.4). Genes: ispH (E1294_21600, A0A4R4WJ70), ispH (E1294_25255, A0A4R4WKV2)
  dimethylallyl diphosphate + 2 oxidized [2Fe-2S]-[ferredoxin] + H2O = (2E)-4-hydroxy-3-methylbut-2-enyl diphosphate + 2 reduced [2Fe-2S]-[ferredoxin] + 2 H(+) [RHEA:24825]
  isopentenyl diphosphate + 2 oxidized [2Fe-2S]-[ferredoxin] + H2O = (2E)-4-hydroxy-3-methylbut-2-enyl diphosphate + 2 reduced [2Fe-2S]-[ferredoxin] + 2 H(+) [RHEA:24488]

Sub-pathway: dimethylallyl diphosphate from isopentenyl diphosphate
Step 1 of 1: isopentenyl-diphosphate Delta-isomerase (EC 5.3.3.2). Genes: idi (E1294_51650, A0A4R4VMQ2)
  isopentenyl diphosphate = dimethylallyl diphosphate [RHEA:23284]

Pathway: dimethylallyl diphosphate biosynthesis (isoprenoid biosynthesis) in Nonomuraea diastatica.
